Galactose metabolism in Rhodobium orientis

Class: Carbohydrate metabolism. Proteins placed by automatic annotation (unreviewed entries).

Member: UDP-glucose 4-epimerase (EC 5.1.3.2). Genes: galE (CH339_17610, A0A327JJS9)
  UDP-alpha-D-glucose = UDP-alpha-D-galactose [RHEA:22168]
